Arginine and proline metabolism in Paenibacillus odorifer DSM 15391
Subsystem of EMBL GEMs Paenibacillus odorifer DSM 15391, a genome-scale metabolic model of Paenibacillus odorifer DSM 15391. It holds 19 reactions and 22 genes.
The model file names no subsystems; reactions are grouped by the subsystem or pathway that their identifiers have in BiGG, VMH, KEGG or MetaCyc, so a group may be only a fragment of its pathway.

1. Acetylornithine deacetylase (ACODA), EC 3.5.1.16
   N2-Acetyl-L-ornithine + H2O => Acetate + Ornithine  (cytosol)

2. Ornithine carbamoyltransferase (OCBT), EC 2.1.3.3
   Carbamoyl phosphate + Ornithine <=> L-Citrulline + H+ + Phosphate  (cytosol)
   Genes: argF [WP_038573575_1]

3. Argininosuccinate synthase (ARGSS), EC 6.3.4.5
   L-Aspartate + ATP + L-Citrulline => AMP + N(omega)-(L-Arginino)succinate + H+ + Diphosphate  (cytosol)
   Genes: PODO_RS27620 [WP_036678522_1]

4. Argininosuccinate lyase (ARGSL), EC 4.3.2.1
   N(omega)-(L-Arginino)succinate <=> L-Arginine + Fumarate  (cytosol)
   Genes: argH [WP_036678523_1]

5. Arginine decarboxylase (ARGDC), EC 4.1.1.19
   L-Arginine + H+ => Agmatine + CO2  (cytosol)
   Genes: PODO_RS11765 [WP_036686120_1]

6. Agmatinase (AGMT), EC 3.5.3.11
   Agmatine + H2O => Putrescine + Urea  (cytosol)

7. Ornithine cyclodeaminase (ORNCD), EC 4.3.1.12
   Ornithine => Ammonium + L-Proline  (cytosol)
   Genes: PODO_RS10535 [WP_038569946_1] or PODO_RS23555 [WP_038573005_1]

8. Acetylornithine transaminase (ACOTA), EC 2.6.1.11
   N2-Acetyl-L-ornithine + 2-Oxoglutarate <=> N-Acetyl-L-glutamate 5-semialdehyde + L-Glutamate  (cytosol)
   Genes: PODO_RS27630 [WP_038573577_1]

9. N-acetyl-g-glutamyl-phosphate reductase (AGPR), EC 1.2.1.38
   N-Acetyl-L-glutamate 5-semialdehyde + NADP+ + Phosphate <=> N-Acetyl-L-glutamyl 5-phosphate + H+ + NADPH  (cytosol)
   Genes: argC [WP_038573582_1]

10. N-acetylglutamate synthase (ACGS), EC 2.3.1.1
   Acetyl-CoA + L-Glutamate => N-Acetyl-L-glutamate + CoA + H+  (cytosol)
   Genes: argJ [WP_038573580_1] or PODO_RS23120 [WP_051490987_1]

11. Acetylglutamate kinase (ACGK), EC 2.7.2.8
   N-Acetyl-L-glutamate + ATP => N-Acetyl-L-glutamyl 5-phosphate + ADP  (cytosol)
   Genes: argB [WP_052097356_1]

12. Glutamate 5-kinase (GLU5K), EC 2.7.2.11
   ATP + L-Glutamate => ADP + L-Glutamate 5-phosphate  (cytosol)
   Genes: proB [WP_038572400_1]

13. Glutamate-5-semialdehyde dehydrogenase (G5SD), EC 1.2.1.41
   L-Glutamate 5-phosphate + H+ + NADPH => L-Glutamate 5-semialdehyde + NADP+ + Phosphate  (cytosol)
   Genes: PODO_RS19825 [WP_038572401_1]

14. L-glutamate 5-semialdehyde dehydratase (spontaneous) (G5SADs)
   L-Glutamate 5-semialdehyde => 1-Pyrroline-5-carboxylate + H+ + H2O  (cytosol)
   Genes: none (spontaneous)

15. Pyrroline-5-carboxylate reductase (P5CR), EC 1.5.1.2
   1-Pyrroline-5-carboxylate + 2 H+ + NADPH => NADP+ + L-Proline  (cytosol)
   Genes: comER [WP_036677548_1] or WP_038572047.1 or proC [WP_038572403_1]

16. Pyrroline-5-carboxylate reductase(nadh) (P5CRx), EC 1.5.99.8
   1-Pyrroline-5-carboxylate + 2 H+ + NADH => NAD+ + L-Proline  (cytosol)
   Genes: comER [WP_036677548_1] or WP_038572047.1

17. Aminopeptidase (pro-gly) (AMPTASEPG)
   H2O + L-Prolinylglycine => Glycine + L-Proline  (cytosol)
   Genes: PODO_RS19330 [WP_038572336_1] or WP_038572734.1 or WP_038574192.1

18. Carbamoyl-phosphate synthase (glutamine-hydrolysing) (CBPS), EC 6.3.5.5
   2 ATP + L-Glutamine + H2O + Bicarbonate => 2 ADP + Carbamoyl phosphate + L-Glutamate + 2 H+ + Phosphate  (cytosol)
   Genes: carB [WP_038572837_1] and carA [WP_051491286_1]

19. Succinate-semialdehyde dehydrogenase (NAD) (SSALx), EC 1.2.1.24
   H2O + NAD+ + Succinic semialdehyde => 2 H+ + NADH + Succinate  (cytosol)
   Genes: PODO_RS05720 [WP_036681731_1]